Sobic.009G103800 targets (part 2 of 2)
Sorghum bicolor, PlantRegMap

Method: promoter motif matches that lie in conserved elements or pass the FunTFBS conservation filter

Targets with a motif in a conserved element, continued:
Sobic.006G084100, Sobic.008G035700, Sobic.006G280300, Sobic.003G050800, Sobic.002G251100, Sobic.006G218600, Sobic.001G428400, Sobic.009G216700, Sobic.008G173900, Sobic.001G461300, Sobic.006G094800, Sobic.006G108200, Sobic.004G231900, Sobic.007G059800, Sobic.001G073150, Sobic.010G246000, Sobic.002G350600, Sobic.006G089800, Sobic.004G041900, Sobic.003G082700, Sobic.001G069600, Sobic.003G309900, Sobic.009G229100, Sobic.010G250700, Sobic.001G007900,
Sobic.004G216400, Sobic.006G119600, Sobic.001G371100, Sobic.009G095640, Sobic.004G155100, Sobic.004G175300, Sobic.002G293300, Sobic.007G131800, Sobic.003G365700, Sobic.006G139600, Sobic.010G249100, Sobic.001G136600, Sobic.001G526600, Sobic.001G113800, Sobic.003G304200, Sobic.001G281600, Sobic.002G372700, Sobic.009G119000, Sobic.001G156700, Sobic.010G072800, Sobic.008G093500, Sobic.001G388100, Sobic.004G213200, Sobic.006G106400, Sobic.001G074700,
Sobic.001G097000, Sobic.003G119900, Sobic.004G057400, Sobic.002G425700, Sobic.007G130000, Sobic.003G296250, Sobic.004G097100, Sobic.006G095000, Sobic.009G207300, Sobic.008G147900, Sobic.003G257200, Sobic.001G267500, Sobic.003G215500, Sobic.007G090300, Sobic.006G238900, Sobic.008G171700, Sobic.009G234400, Sobic.004G346200, Sobic.008G110600, Sobic.006G065600, Sobic.001G429600, Sobic.008G061100, Sobic.006G156000, Sobic.006G251900, Sobic.003G086400,
Sobic.001G178500, Sobic.009G159700, Sobic.001G129150, Sobic.002G430800, Sobic.001G463200, Sobic.009G167800, Sobic.007G029400, Sobic.002G200100, Sobic.003G399700, Sobic.001G371700, Sobic.001G496900, Sobic.006G199800, Sobic.007G022600, Sobic.004G099500, Sobic.006G135800, Sobic.004G348900, Sobic.008G021100, Sobic.006G168500, Sobic.002G182000, Sobic.003G130500, Sobic.010G145200, Sobic.001G384400, Sobic.004G285600, Sobic.006G074100, Sobic.010G149500,
Sobic.003G196200, Sobic.009G049400, Sobic.001G374800, Sobic.001G335500, Sobic.004G272400, Sobic.003G113000, Sobic.001G029700, Sobic.006G072501, Sobic.009G187500, Sobic.006G178100, Sobic.007G139400, Sobic.007G224500, Sobic.003G199700, Sobic.003G119400, Sobic.003G405700, Sobic.001G199000, Sobic.007G019000, Sobic.010G195701, Sobic.001G286200, Sobic.004G077800, Sobic.008G179000, Sobic.006G124900, Sobic.006G181400, Sobic.003G287400, Sobic.009G049300,
Sobic.004G082050, Sobic.006G232000, Sobic.009G179600, Sobic.004G034700, Sobic.004G151600, Sobic.003G337800, Sobic.002G366900, Sobic.006G260900, Sobic.002G117700, Sobic.007G208800, Sobic.001G347500, Sobic.004G335600, Sobic.001G142100, Sobic.004G020000, Sobic.001G122832, Sobic.010G003400, Sobic.003G358100, Sobic.002G000300, Sobic.002G334100, Sobic.006G180700, Sobic.003G130650, Sobic.002G349400, Sobic.010G160500, Sobic.003G010800, Sobic.007G075200,
Sobic.003G221600, Sobic.009G127500, Sobic.006G033500, Sobic.003G060400, Sobic.006G226100, Sobic.001G197100, Sobic.003G157000, Sobic.004G002400, Sobic.002G223900, Sobic.008G019700, Sobic.002G220200, Sobic.007G161000, Sobic.001G141366, Sobic.009G155050, Sobic.009G214000, Sobic.010G221300, Sobic.003G141100, Sobic.010G255500, Sobic.003G338100, Sobic.002G199900, Sobic.009G066600, Sobic.002G292600, Sobic.006G167200, Sobic.008G103300, Sobic.006G067900,
Sobic.004G256900, Sobic.006G116801, Sobic.001G352300, Sobic.003G167000, Sobic.010G231700, Sobic.001G340600, Sobic.004G091200, Sobic.002G140900, Sobic.003G331400, Sobic.007G225600, Sobic.001G031900, Sobic.001G427400, Sobic.003G316200, Sobic.003G436500, Sobic.010G232750, Sobic.001G085000, Sobic.006G166400, Sobic.002G120100, Sobic.006G172900, Sobic.006G124300, Sobic.006G172200, Sobic.001G347800, Sobic.010G258100, Sobic.003G084500, Sobic.003G038200,
Sobic.001G363200, Sobic.007G207200, Sobic.007G023400, Sobic.004G039200, Sobic.007G226100, Sobic.001G402300, Sobic.008G019466, Sobic.004G339500, Sobic.004G041500, Sobic.002G228900, Sobic.006G137500, Sobic.001G488800, Sobic.004G055800, Sobic.006G193700, Sobic.002G352301, Sobic.010G262000, Sobic.001G435201, Sobic.009G209100, Sobic.008G058200, Sobic.003G378100, Sobic.004G268000, Sobic.009G251200, Sobic.003G115400, Sobic.004G044250, Sobic.001G483800,
Sobic.001G178400, Sobic.010G202600, Sobic.002G313600, Sobic.002G387900, Sobic.002G140000, Sobic.009G245800, Sobic.004G144400, Sobic.003G305900, Sobic.006G024000, Sobic.010G108500, Sobic.006G177600, Sobic.009G031700, Sobic.003G352000, Sobic.006G134800, Sobic.001G201700, Sobic.003G049500, Sobic.006G212600, Sobic.006G122100, Sobic.001G421100, Sobic.006G153600, Sobic.008G064900, Sobic.006G114800, Sobic.002G079700, Sobic.003G234800, Sobic.003G241600,
Sobic.010G132300, Sobic.002G272500, Sobic.001G490200, Sobic.001G124400, Sobic.001G149700, Sobic.009G179100, Sobic.001G061000, Sobic.006G047700, Sobic.009G050100, Sobic.001G122766, Sobic.004G204100, Sobic.007G186100, Sobic.001G428000, Sobic.004G137200, Sobic.006G224300, Sobic.008G165700, Sobic.001G353200, Sobic.001G063500, Sobic.001G420200, Sobic.008G043900, Sobic.002G010300, Sobic.001G086500, Sobic.002G399800, Sobic.001G088900, Sobic.006G274100,
Sobic.004G093100, Sobic.009G259300, Sobic.001G469300, Sobic.004G309800, Sobic.001G235900, Sobic.001G129300, Sobic.006G057000, Sobic.005G177800, Sobic.010G178700, Sobic.K020500, Sobic.002G377800, Sobic.004G003700, Sobic.001G151800, Sobic.001G379200, Sobic.004G107300, Sobic.003G397800, Sobic.006G034500, Sobic.009G004400, Sobic.004G349700, Sobic.003G250500, Sobic.003G315800, Sobic.001G035300, Sobic.003G145900, Sobic.003G139900, Sobic.004G053100,
Sobic.002G152200, Sobic.003G115900, Sobic.005G020100, Sobic.004G262300, Sobic.008G144401, Sobic.009G062000, Sobic.002G098500, Sobic.001G010900, Sobic.001G069300, Sobic.005G116900, Sobic.004G175700, Sobic.001G226401, Sobic.002G387701, Sobic.008G171800, Sobic.004G264500, Sobic.001G421900, Sobic.004G231300, Sobic.010G220600, Sobic.003G324400, Sobic.001G039700, Sobic.004G100100, Sobic.001G134400, Sobic.001G137800, Sobic.005G031000, Sobic.004G310600,
Sobic.001G502200, Sobic.003G046600, Sobic.003G124300, Sobic.010G079500, Sobic.001G173800, Sobic.001G451200, Sobic.006G032300, Sobic.010G181500, Sobic.004G040100, Sobic.004G034900, Sobic.004G287100, Sobic.010G094900, Sobic.008G123600, Sobic.006G115300, Sobic.004G146800, Sobic.010G178050, Sobic.001G113000, Sobic.010G170900, Sobic.010G263900, Sobic.001G470400, Sobic.004G146500, Sobic.006G072201, Sobic.008G163400, Sobic.010G020700, Sobic.004G306200,
Sobic.002G375100, Sobic.004G256600, Sobic.006G010400, Sobic.001G518100, Sobic.001G093200, Sobic.001G230300, Sobic.010G240500, Sobic.004G002500, Sobic.001G022600, Sobic.003G103400, Sobic.003G400400, Sobic.004G031501, Sobic.003G316350, Sobic.001G169800, Sobic.007G013900, Sobic.009G126300, Sobic.002G200200, Sobic.008G054400, Sobic.004G028100, Sobic.003G176900, Sobic.004G018500, Sobic.007G134900, Sobic.001G474100, Sobic.009G119300, Sobic.003G145250,
Sobic.008G040100, Sobic.006G153300, Sobic.003G379700, Sobic.010G052900, Sobic.007G143800, Sobic.005G034500, Sobic.001G468600, Sobic.003G311000, Sobic.001G434450, Sobic.005G018050, Sobic.003G197100, Sobic.010G054300, Sobic.006G210100, Sobic.002G095800, Sobic.003G131500, Sobic.010G278300, Sobic.009G004500, Sobic.002G047600, Sobic.007G134100, Sobic.006G116700, Sobic.006G062433, Sobic.004G047200, Sobic.010G206300, Sobic.005G026400, Sobic.010G002800,
Sobic.010G167900, Sobic.006G089101, Sobic.008G176500, Sobic.003G011700, Sobic.001G196800, Sobic.007G005100, Sobic.009G157600, Sobic.002G314200, Sobic.003G359200, Sobic.003G301400, Sobic.007G065400, Sobic.006G080400, Sobic.004G011433, Sobic.010G163200, Sobic.007G019100, Sobic.007G086400, Sobic.007G140400, Sobic.006G176000, Sobic.003G322400, Sobic.003G182100, Sobic.004G357400, Sobic.003G023500, Sobic.009G220000, Sobic.001G004400, Sobic.003G259700,
Sobic.009G044400, Sobic.006G126800, Sobic.001G163600, Sobic.004G206401, Sobic.003G407950, Sobic.010G226201, Sobic.002G004100, Sobic.003G348200, Sobic.001G096400, Sobic.007G090900, Sobic.004G035900, Sobic.001G181500, Sobic.007G036800, Sobic.004G226900, Sobic.003G343600, Sobic.006G095400, Sobic.001G057300, Sobic.001G196200, Sobic.002G322900, Sobic.009G037600, Sobic.008G021000, Sobic.004G024700, Sobic.003G215700, Sobic.008G112100, Sobic.001G150800,
Sobic.002G347000, Sobic.009G063800, Sobic.001G109900, Sobic.004G155800, Sobic.006G037650, Sobic.003G312700, Sobic.002G270900, Sobic.001G203600, Sobic.008G088200, Sobic.003G292600, Sobic.003G345300, Sobic.010G045000, Sobic.001G120900, Sobic.004G113700, Sobic.004G177100, Sobic.004G111000, Sobic.006G262300, Sobic.001G244500, Sobic.003G121200, Sobic.002G143200, Sobic.001G173400, Sobic.007G019400, Sobic.010G009400, Sobic.K040200, Sobic.004G349650,
Sobic.007G225700, Sobic.008G008601, Sobic.009G148700, Sobic.010G037400, Sobic.006G028200, Sobic.003G440700, Sobic.002G038400, Sobic.003G100900, Sobic.006G041100, Sobic.001G286400, Sobic.001G431400, Sobic.009G147500, Sobic.001G355600, Sobic.004G342400, Sobic.003G314800, Sobic.007G200500, Sobic.003G202300, Sobic.003G115266, Sobic.001G150700, Sobic.004G294800, Sobic.010G176300, Sobic.003G234900, Sobic.007G184500, Sobic.004G252000, Sobic.006G211200,
Sobic.001G362601, Sobic.010G248000, Sobic.006G083600, Sobic.005G158300, Sobic.001G351700, Sobic.007G159700, Sobic.004G359100, Sobic.008G019532, Sobic.010G093200, Sobic.004G307200, Sobic.007G010800, Sobic.001G482900, Sobic.001G041700, Sobic.004G252800, Sobic.009G129000, Sobic.009G247400, Sobic.008G129800, Sobic.001G092500, Sobic.003G430900, Sobic.003G168100, Sobic.008G037700, Sobic.003G002800, Sobic.003G423700, Sobic.010G065600, Sobic.001G145400,
Sobic.006G091200, Sobic.008G190400, Sobic.002G279600, Sobic.010G222900, Sobic.001G314200, Sobic.001G294100, Sobic.004G011300, Sobic.003G226000, Sobic.009G229700, Sobic.002G137900, Sobic.007G188300, Sobic.K013000, Sobic.002G268600, Sobic.006G231332, Sobic.009G258400, Sobic.005G035900, Sobic.006G263800, Sobic.006G208050, Sobic.006G142332, Sobic.001G098000, Sobic.008G045100, Sobic.005G165900, Sobic.001G123400, Sobic.003G353000, Sobic.001G378100,
Sobic.003G070200, Sobic.008G067100, Sobic.008G058100, Sobic.001G398400, Sobic.007G180600, Sobic.001G088800, Sobic.001G468200, Sobic.001G169100, Sobic.006G170200, Sobic.009G154700, Sobic.001G085500, Sobic.006G269600, Sobic.007G161300, Sobic.009G177700, Sobic.006G275600, Sobic.009G196600, Sobic.003G234200, Sobic.008G025200, Sobic.003G359300, Sobic.005G217000, Sobic.007G069900, Sobic.007G205700, Sobic.002G418400, Sobic.003G135500, Sobic.004G346500,
Sobic.001G041400, Sobic.005G044700, Sobic.001G478000, Sobic.009G198900, Sobic.003G184200, Sobic.005G084100, Sobic.003G285600, Sobic.003G409900, Sobic.008G050700, Sobic.006G221101, Sobic.001G495200, Sobic.006G133500, Sobic.010G263800, Sobic.001G327300, Sobic.009G228500, Sobic.001G394100, Sobic.008G084100, Sobic.009G060700, Sobic.003G197400, Sobic.005G087666, Sobic.003G414100, Sobic.001G424650, Sobic.004G261500, Sobic.009G200900, Sobic.007G153700,
Sobic.001G352900, Sobic.009G235200, Sobic.006G170900, Sobic.001G287400, Sobic.005G181000, Sobic.001G151700, Sobic.006G172300, Sobic.004G344800, Sobic.008G035501, Sobic.001G136900, Sobic.001G281800, Sobic.001G525400, Sobic.008G022701, Sobic.001G462900, Sobic.010G088300, Sobic.006G260800, Sobic.008G033500, Sobic.010G151700, Sobic.003G412300, Sobic.006G210900, Sobic.009G223300, Sobic.009G142600, Sobic.010G261900, Sobic.003G241700, Sobic.003G291400,
Sobic.010G076400, Sobic.003G268200, Sobic.009G153300, Sobic.004G027700, Sobic.008G098800, Sobic.006G097800, Sobic.006G236900, Sobic.007G016600, Sobic.003G242400, Sobic.004G127900, Sobic.010G162300, Sobic.003G441900, Sobic.008G108500, Sobic.003G085100, Sobic.008G164600, Sobic.010G074980, Sobic.010G226300, Sobic.006G106300, Sobic.001G051800, Sobic.001G352700, Sobic.009G034100, Sobic.001G502100, Sobic.001G524400, Sobic.010G245601, Sobic.002G034600,
Sobic.003G368000, Sobic.009G027000, Sobic.005G229400, Sobic.006G014400, Sobic.001G096300, Sobic.001G312600, Sobic.003G041900, Sobic.003G358150, Sobic.006G141900, Sobic.001G328800, Sobic.006G218000, Sobic.004G012600, Sobic.009G001200, Sobic.003G088600, Sobic.001G051500, Sobic.004G034400, Sobic.004G310700, Sobic.002G401400, Sobic.007G107900, Sobic.004G278500, Sobic.001G025201, Sobic.002G393950, Sobic.007G079600, Sobic.006G067600, Sobic.003G063300,
Sobic.006G086700, Sobic.003G430700, Sobic.003G083600, Sobic.006G200901, Sobic.005G036300, Sobic.009G127000, Sobic.006G281066, Sobic.004G170200, Sobic.001G052400, Sobic.002G127400, Sobic.004G225700, Sobic.001G035100, Sobic.002G406900, Sobic.001G105400, Sobic.007G204900, Sobic.009G024500, Sobic.004G307600, Sobic.008G188500, Sobic.010G229100, Sobic.001G380300, Sobic.003G173950, Sobic.001G521001, Sobic.006G067500, Sobic.005G000300, Sobic.008G146100,
Sobic.002G313300, Sobic.003G381800, Sobic.001G294600, Sobic.007G197450, Sobic.010G188000, Sobic.001G216200, Sobic.003G104100, Sobic.008G062900, Sobic.003G106200, Sobic.001G500400, Sobic.006G150500, Sobic.010G021000, Sobic.001G471000, Sobic.002G313700, Sobic.006G065700, Sobic.001G311800, Sobic.009G104700, Sobic.003G100100, Sobic.002G312300, Sobic.003G325000, Sobic.003G334600, Sobic.009G179200, Sobic.010G203300, Sobic.007G133700, Sobic.001G402050,
Sobic.003G112700, Sobic.009G189200, Sobic.002G262400, Sobic.006G260200, Sobic.009G184800, Sobic.004G252100, Sobic.008G089500, Sobic.002G389200, Sobic.001G011000, Sobic.006G157400, Sobic.007G184400, Sobic.010G027600, Sobic.002G236700, Sobic.007G194500, Sobic.008G061201, Sobic.009G225900, Sobic.004G259700, Sobic.006G213000, Sobic.005G072600, Sobic.006G198900, Sobic.010G018800, Sobic.008G052900, Sobic.001G477650, Sobic.003G428500, Sobic.002G183300,
Sobic.003G260400, Sobic.004G165900, Sobic.003G300300, Sobic.003G016500, Sobic.001G280400, Sobic.003G117800, Sobic.006G029700, Sobic.007G205800, Sobic.008G009600, Sobic.007G107950, Sobic.007G130900, Sobic.002G270100, Sobic.007G138700, Sobic.004G335000, Sobic.008G072500, Sobic.001G351600, Sobic.001G365000, Sobic.001G398450, Sobic.004G030000, Sobic.008G054500, Sobic.010G269600, Sobic.006G266850, Sobic.003G068000, Sobic.006G212900, Sobic.009G194200,
Sobic.002G015266, Sobic.003G303600, Sobic.003G293600, Sobic.002G134200, Sobic.001G423600, Sobic.009G067000, Sobic.001G333000, Sobic.010G103100, Sobic.001G033100, Sobic.002G192900, Sobic.003G346000, Sobic.006G195500, Sobic.002G375200, Sobic.009G225200, Sobic.003G041100, Sobic.001G194300, Sobic.006G046700, Sobic.001G497900, Sobic.006G261000, Sobic.010G073500, Sobic.001G512400, Sobic.006G082400, Sobic.003G297500, Sobic.002G368400, Sobic.010G258000,
Sobic.001G009900, Sobic.008G075300, Sobic.001G007400, Sobic.010G083000, Sobic.003G032900, Sobic.003G289500, Sobic.007G192700, Sobic.001G081300, Sobic.001G041100, Sobic.009G024400, Sobic.007G163800, Sobic.001G374700, Sobic.006G239000, Sobic.001G094100, Sobic.007G134600, Sobic.002G277200, Sobic.001G107300, Sobic.006G122300, Sobic.006G224400, Sobic.007G189800, Sobic.001G497800, Sobic.009G228600, Sobic.002G015950, Sobic.005G169800, Sobic.006G280250,
Sobic.003G179500, Sobic.001G515200, Sobic.003G107200, Sobic.003G027700, Sobic.006G211100, Sobic.008G103800, Sobic.004G344700, Sobic.002G372400, Sobic.003G431400, Sobic.003G360100, Sobic.004G277400, Sobic.002G138900, Sobic.001G168250, Sobic.010G009200, Sobic.003G440800, Sobic.004G156666, Sobic.010G188900, Sobic.009G029800, Sobic.001G346900, Sobic.003G053900, Sobic.009G187400, Sobic.008G116100, Sobic.001G005800, Sobic.001G076300, Sobic.006G168800,
Sobic.005G020900, Sobic.003G083500, Sobic.010G067400, Sobic.010G046300, Sobic.006G264800, Sobic.010G184900, Sobic.006G125900, Sobic.003G127600, Sobic.001G434600, Sobic.001G295500, Sobic.001G500700, Sobic.008G088100, Sobic.010G055700, Sobic.001G166300, Sobic.002G396200, Sobic.001G156200, Sobic.008G051300, Sobic.006G082000, Sobic.001G466500, Sobic.001G431500, Sobic.005G040200, Sobic.003G353100, Sobic.009G034400, Sobic.001G138600, Sobic.001G515700,
Sobic.009G026101, Sobic.006G248900, Sobic.003G258800, Sobic.002G181600, Sobic.006G058666, Sobic.005G027400, Sobic.002G131600, Sobic.001G523800, Sobic.010G187600, Sobic.001G297900, Sobic.001G524500, Sobic.004G018000, Sobic.009G189400, Sobic.008G098098, Sobic.007G085000, Sobic.003G198200, Sobic.002G406500, Sobic.001G024100, Sobic.010G134200, Sobic.001G391900, Sobic.009G046100
